Pentose phosphate pathway in Arcobacter caeni

Class: Carbohydrate degradation. Proteins placed by automatic annotation (unreviewed entries).

Sub-pathway: D-glyceraldehyde 3-phosphate and beta-D-fructose 6-phosphate from D-ribose 5-phosphate and D-xylulose 5-phosphate (non-oxidative stage)
Step 2 of 3: transaldolase (EC 2.2.1.2). Genes: tal (B0174_06880, A0A363CZ10)
  D-sedoheptulose 7-phosphate + D-glyceraldehyde 3-phosphate = D-erythrose 4-phosphate + beta-D-fructose 6-phosphate [RHEA:17053]
